MapMan bin: External stimuli response > pathogen > effector-triggered immunity (ETI) network > TNL-mediated effector-triggered immunity > effector receptor (NLR)
Species: Carpinus fangiana
Database: MapMan bin assignment (PLAZA 5.0)
Identifier: 26.9.2.1.1
Parent bin: External stimuli response > pathogen > effector-triggered immunity (ETI) network > TNL-mediated effector-triggered immunity

Genes assigned to this bin (3):
- Cfa009068
- Cfa023535
- Cfa009069
